# Phenylalanine metabolism - Terrisporobacter hibernicus
KEGG pathway tem00360
Organism: Terrisporobacter hibernicus (Prokaryotes > Bacteria > Clostridia > Terrisporobacter)
Genes are placed on KEGG's reference pathway by orthology. The organism may not use every step.
Class: Metabolism > Amino acid metabolism

[Reactions]
- trans-Cinnamate => Phenylpropanoate. Phenylpropanoate + NAD+ <=> trans-Cinnamate + NADH + H+ (R02252, EC 1.3.1.31). Catalysed by 2-enoate reductase: JW646_00155.
- Phenylacetyl-CoA => Phenylacetic acid. Phenylacetyl-CoA + H2O <=> Phenylacetic acid + CoA (R09840, EC 3.1.2.-). Catalysed by acyl-CoA thioesterase: JW646_12435.
- Phenylpyruvate <=> L-Phenylalanine. L-Phenylalanine + 2-Oxoglutarate <=> Phenylpyruvate + L-Glutamate (R00694, EC 2.6.1.1, 2.6.1.57, 2.6.1.9). Catalysed by aspartate aminotransferase: JW646_03050, JW646_09835, JW646_15270; histidinol-phosphate aminotransferase: hisC (JW646_17370); aromatic-amino-acid transaminase: JW646_11600.
- 2-Phenylacetamide => Phenylacetic acid. 2-Phenylacetamide + H2O <=> Phenylacetic acid + Ammonia (R02540, EC 3.5.1.4). Catalysed by amidase: JW646_15600.
- L-Phenylalanine => 2-Phenylacetamide. L-Phenylalanine + Oxygen <=> 2-Phenylacetamide + CO2 (R00698, EC 1.11.1.21). Catalysed by catalase-peroxidase: katG (JW646_16370).

[Compounds on the reference map, across all species]
Pyruvate; Acetyl-CoA; Succinate; L-Phenylalanine; L-Tyrosine; Acetaldehyde; Succinyl-CoA; Fumarate; Phenylpyruvate; trans-Cinnamate; Benzoyl-CoA; Phenylacetyl-CoA; 2-Hydroxy-2,4-pentadienoate; Phenylacetaldehyde; 4-Hydroxyphenylacetate; 3-(2-Hydroxyphenyl)propanoate; trans-2-Hydroxycinnamate; alpha-Oxo-benzeneacetic acid; 3-Oxoadipyl-CoA; D-Phenylalanine; 2-Phenylacetamide; 2-Hydroxy-3-phenylpropenoate; N-Acetyl-L-phenylalanine; 4-Hydroxy-2-oxopentanoate; 3-(2,3-Dihydroxyphenyl)propanoate; Phenylacetylglutamine; 2-Hydroxy-6-oxonona-2,4-diene-1,9-dioate; Phenethylamine; 3-Hydroxyphenylacetate; Phenylacetylglycine; Phenyllactate; Phenylpropanoate; 2-Hydroxyphenylacetate; Phenylethyl alcohol; 2,6-Dihydroxyphenylacetate; Phenylacetic acid; 3-(3-Hydroxyphenyl)propanoic acid; cis-3-(Carboxy-ethyl)-3,5-cyclo-hexadiene-1,2-diol; trans-3-Hydroxycinnamate; cis-3-(3-Carboxyethenyl)-3,5-cyclohexadiene-1,2-diol; trans-2,3-Dihydroxycinnamate; 2-Hydroxy-6-ketononatrienedioate; 5-Carboxy-2-pentenoyl-CoA; (3S)-3-Hydroxyadipyl-CoA; Phenylglyoxylyl-CoA; 3-Oxo-5,6-dehydrosuberyl-CoA; 3-Oxo-5,6-dehydrosuberyl-CoA semialdehyde; 2-Oxepin-2(3H)-ylideneacetyl-CoA; 2-(1,2-Epoxy-1,2-dihydrophenyl)acetyl-CoA

[Related pathways]
- Glycolysis / Gluconeogenesis; Citrate cycle (TCA cycle); Tyrosine metabolism; Benzoate degradation; Phenylalanine, tyrosine and tryptophan biosynthesis; Styrene degradation
